AGORA2 Veillonella ratti ACS 216 V Col6b: Arginine and proline metabolism
Organism: Veillonella ratti ACS 216 V Col6b
21 reactions and 23 genes.

- 1-Pyrroline-4-hydroxy-2-carboxylate + Water + proton ⇌ 2,5-Dioxopentanoate + Ammonium in the cytosol. 1-Pyrroline-4-hydroxy-2-carboxylate aminohydrolase (decyclizing) (EC 3.5.4.22), encoded by g.28045.CDS.1200.
- N(2)-acetyl-L-ornithine + Carbamoyl phosphate → N-Acetyl-L-citrulline + hydrogenphosphate in the cytosol. N-acetylornithine carbamoyltransferase (EC 2.1.3.9), encoded by 883156.3.peg.1043.
- N(2)-acetyl-L-ornithine + 2-Oxoglutarate ⇌ 2-acetamido-5-oxopentanoate + L-glutamate in the cytosol. acetylornithine transaminase (EC 2.6.1.11), encoded by 883156.3.1047_7.peg.
- ATP + L-glutamate → ADP + L-Glutamate 5-phosphate in the cytosol. glutamate 5-kinase (EC 2.7.2.11), encoded by 883156.3.1912.peg.
- L-Glutamate 5-phosphate + proton + Nicotinamide adenine dinucleotide phosphate - reduced ⇌ L-Glutamate 5-semialdehyde + Nicotinamide adenine dinucleotide phosphate + hydrogenphosphate in the cytosol. Glutamate-5-semialdehyde dehydrogenase, reversible (EC 1.2.1.41), encoded by 883156.3.1911.peg.
- N(2)-acetyl-L-ornithine + L-glutamate ⇌ N-acetyl-L-glutamate(2-) + Ornithine in the cytosol. ornithine transacetylase (EC 2.3.1.35), encoded by 883156.3.1396_17.peg.
- N-acetyl-L-glutamate(2-) + ATP → N-acetyl-L-gamma-glutamyl phosphate(3-) + ADP in the cytosol. acetylglutamate kinase (EC 2.7.2.8), encoded by 883156.3.1046_19_1.peg.
- S-Adenosyl-L-methionine + proton ⇌ S-Adenosylmethioninamine + Carbon dioxide in the cytosol. Adenosylmethionine Decarboxylase (EC 4.1.1.50), encoded by g.28045.CDS.938.
- Allophanate + Water + 3 proton → 2 Carbon dioxide + 2 Ammonium in the cytosol. allophanate hydrolase (EC 3.5.1.54), encoded by g.28045.CDS.557 and g.28045.CDS.150.
- 4-Guanidinobutanamide + Water → 4-Guanidinobutanoate + Ammonium in the cytosol. amidase (EC 3.5.1.4), encoded by g.28045.CDS.1491.
- Water + 2-Phenylacetamide → Ammonium + phenylacetate in the cytosol. amidase (EC 3.5.1.4), encoded by g.28045.CDS.1491.
- Acetamide + Water → Acetate + Ammonium in the cytosol. amidase (EC 3.5.1.4), encoded by g.28045.CDS.1491.
- Acrylamide + Water → acrylate + Ammonium in the cytosol. amidase (EC 3.5.1.4), encoded by g.28045.CDS.1491.
- L-arginine + proton → agmatinium(2+) + Carbon dioxide in the cytosol. arginine decarboxylase (EC 4.1.1.19), encoded by g.28045.CDS.2015.
- 2-Oxoglutarate + erythro-4-hydroxy-L-glutamate(1-) → 4-hydroxy-2-oxoglutarate(2-) + L-glutamate in the cytosol. L-Erythro-4-Hydroxyglutamate:2-Oxoglutarate Aminotransferase (EC 2.6.1.1), encoded by g.28045.CDS.1708 or g.28045.CDS.1875 or g.28045.CDS.429 or g.28045.CDS.1190 or g.28045.CDS.394 or g.28045.CDS.863.
- gamma-glutamyl-gamma-butyraldehyde + Water + Nicotinamide adenine dinucleotide phosphate ⇌ gamma-glutamyl-gamma aminobutyric acid + 2 proton + Nicotinamide adenine dinucleotide phosphate - reduced in the cytosol. gamma-glutamyl-gamma aminobutyric acid dehydrogenase (EC 1.2.1.-), encoded by g.28045.CDS.1198.
- gamma-glutamyl-gamma-butyraldehyde + Water + Nicotinamide adenine dinucleotide ⇌ gamma-glutamyl-gamma aminobutyric acid + 2 proton + Nicotinamide adenine dinucleotide - reduced in the cytosol. Gamma-glutamyl-gamma aminobutyric acid dehydrogenase, NAD (EC 1.2.1.-), encoded by g.28045.CDS.1198.
- 5-Methylthioadenosine + hydrogenphosphate → 5-Methylthio-5-deoxy-D-ribose 1-phosphate + Adenine in the cytosol. 5-Methylthioadenosine Phosphorylase (EC 2.4.2.28), encoded by g.28045.CDS.1147.
- 5-Methylthio-5-deoxy-D-ribose 1-phosphate ⇌ 5-Methylthio-5-deoxy-D-ribulose 1-phosphate in the cytosol. 5-Methylthioribose-1-Phosphate Isomerase (EC 5.3.1.23), encoded by g.28045.CDS.1871.
- Nicotinamide adenine dinucleotide phosphate + L-proline ⇌ 1-Pyrroline-5-carboxylate + 2 proton + Nicotinamide adenine dinucleotide phosphate - reduced in the cytosol. L-ProlineNADP+ 5-oxidoreductase (EC 1.5.1.2), encoded by 883156.3.peg.1363.
- Nicotinamide adenine dinucleotide + L-proline → 1-Pyrroline-5-carboxylate + 2 proton + Nicotinamide adenine dinucleotide - reduced in the cytosol. L-ProlineNAD+ 5-Oxidoreductase (EC 1.5.1.2, 1.5.99.8), encoded by g.28045.CDS.1092.